# Benzoate degradation - Nonlabens marinus
KEGG pathway nmf00362
Organism: Nonlabens marinus (Prokaryotes > Bacteria > Bacteroidota > Nonlabens)
Derived from the reference map by orthology, which does not show that the pathway is active here.
Only part of this genome's gene assignments is listed here.
Class: Metabolism > Xenobiotics biodegradation and metabolism

Reactions:
Cyclohexane-1-carboxylate => trans-4-Hydroxycyclohexanecarboxylate. Cyclohexane-1-carboxylate + 2 Reduced ferredoxin + Oxygen + 2 H+ <=> trans-4-Hydroxycyclohexanecarboxylate + 2 Oxidized ferredoxin + H2O (R13327, EC 1.14.15.40). Catalysed by ferredoxin, 2Fe-2S: NMS_0391.
3-Oxoadipyl-CoA => Succinyl-CoA + Acetyl-CoA. Succinyl-CoA + Acetyl-CoA <=> CoA + 3-Oxoadipyl-CoA (R00829, EC 2.3.1.16, 2.3.1.174). Catalysed by acetyl-CoA acyltransferase: NMS_2616; 3-oxoadipyl-CoA thiolase: NMS_1625.
3-Hydroxypimeloyl-CoA => 3-Oxopimeloyl-CoA. 3-Hydroxypimeloyl-CoA + NAD+ <=> 3-Oxopimeloyl-CoA + NADH + H+ (R05305, EC 1.1.1.35). Catalysed by 3-hydroxyacyl-CoA dehydrogenase: NMS_2615.
3-Oxopimeloyl-CoA => Glutaryl-CoA. 3-Oxopimeloyl-CoA + CoA <=> Glutaryl-CoA + Acetyl-CoA (R05586, EC 2.3.1.16). Catalysed by acetyl-CoA acyltransferase: NMS_2616.
(S)-3-Hydroxybutanoyl-CoA => Acetoacetyl-CoA. (S)-3-Hydroxybutanoyl-CoA + NADP+ <=> Acetoacetyl-CoA + NADPH + H+ (R01976, EC 1.1.1.157). Catalysed by 3-hydroxybutyryl-CoA dehydrogenase: NMS_1622.
Acetoacetyl-CoA => Acetyl-CoA. 2 Acetyl-CoA <=> CoA + Acetoacetyl-CoA (R00238, EC 2.3.1.16, 2.3.1.9). Catalysed by acetyl-CoA C-acetyltransferase: NMS_2665; acetyl-CoA acyltransferase: NMS_2616.
